Organism: Spirodela polyrhiza
Source: MapMan bin assignment (PLAZA 5.0)

Synthase (8):
Spipo8G0070900, Spipo3G0080300, Spipo26G0024600, Spipo16G0026500, Spipo19G0037100, Spipo14G0025400, Spipo17G0034000, Spipo28G0010600

Regulatory beta-1,3 glucanase (3):
Spipo15G0033500, Spipo24G0017000, Spipo2G0063300

MapMan bin: Cell wall organisation > callose
Identifier: 21.7
Parent bin: Cell wall organisation
Child terms with annotated genes: Cell wall organisation > callose > callose synthase (8); Cell wall organisation > callose > regulatory beta-1,3 glucanase (pdBG) (3)
